Pathway: Pantothenate and CoA biosynthesis - Candidatus Bodocaedibacter vickermanii
KEGG pathway pbal00770
Organism: Candidatus Bodocaedibacter vickermanii (Prokaryotes > Bacteria > Alphaproteobacteria > Bodocaedibacter)
The steps and any description are KEGG's general ones. This genome's genes are matched to them by orthology.
Only part of this genome's gene assignments is listed here.
Class: Metabolism > Metabolism of cofactors and vitamins

[Reactions]
* CoA + Apo-[acyl-carrier protein] => Acyl-carrier protein + Adenosine 3',5'-bisphosphate. CoA + Apo-[acyl-carrier protein] <=> Adenosine 3',5'-bisphosphate + Acyl-carrier protein (R01625, EC 2.7.8.7). Catalysed by holo-[acyl-carrier protein] synthase: acpS (CPBP_00506).
